A KEGG organism pathway
Organism: Chryseomicrobium aureum WGS1526
Projected from a reference pathway through KEGG orthologs, so not all of it need apply to this organism.
Only part of this genome's gene assignments is listed here.

Reactions:
  L-Tyrosine <=> 3-(4-Hydroxyphenyl)pyruvate. L-Tyrosine + 2-Oxoglutarate <=> 3-(4-Hydroxyphenyl)pyruvate + L-Glutamate (R00734, EC 2.6.1.9). Catalysed by histidinol-phosphate aminotransferase: hisC (ACF3OH_06370).

Name of this pathway: Tyrosine metabolism - Chryseomicrobium aureum WGS1526
KEGG pathway cauu00350
Class: Metabolism > Amino acid metabolism
